Ligand: CYTL1
Organism: Equus caballus

Receptors in cell-cell communication lists:
- CCR2: listed by ConnectomeDB2025; inferred from the human pair; PMID 27084102